Organism: Oceanisphaera avium. Proteins placed by automatic annotation (unreviewed entries).

Sub-pathway: XMP from IMP
Step 1 of 1: IMP dehydrogenase (EC 1.1.1.205). Genes: guaB (CBP12_01800, A0A1Y0D1F0)
  IMP + NAD(+) + H2O = XMP + NADH + H(+) [RHEA:11708]

Pathway: XMP biosynthesis via de novo pathway (purine metabolism) in Oceanisphaera avium.
